Pathway: Tryptophan metabolism - Aneurinibacillus uraniidurans
KEGG pathway aud00380
Organism: Aneurinibacillus uraniidurans (Prokaryotes > Bacteria > Bacilli > Aneurinibacillus)
Derived from the reference map by orthology, which does not show that the pathway is active here.
Only part of this genome's gene assignments is listed here.
Class: Metabolism > Amino acid metabolism

## Reactions
- 2-Oxoadipate => Glutaryl-CoA. 2-Oxoadipate + CoA + NAD+ <=> Glutaryl-CoA + CO2 + NADH + H+ (R01933, EC 1.2.1.-). Catalysed by dihydrolipoyl dehydrogenase: lpdA (PO771_04635), lpdA (PO771_13515), lpdA (PO771_16640).
- Acetoacetyl-CoA => Acetyl-CoA. 2 Acetyl-CoA <=> CoA + Acetoacetyl-CoA (R00238, EC 2.3.1.9). Catalysed by acetyl-CoA C-acetyltransferase: PO771_00935.
